Menaquinone biosynthesis in Flavobacterium aciduliphilum

Class: Quinol/quinone metabolism. Proteins placed by automatic annotation (unreviewed entries).

Sub-pathway: menaquinol from 1,4-dihydroxy-2-naphthoate
Step 1 of 2: 1,4-dihydroxy-2-naphthoate polyprenyltransferase (EC 2.5.1.74). Genes: menA (CLV55_11056, A0A328YKJ2)
  an all-trans-polyprenyl diphosphate + 1,4-dihydroxy-2-naphthoate + H(+) = a 2-demethylmenaquinol + CO2 + diphosphate [RHEA:26478]
Step 2 of 2: demethylmenaquinone methyltransferase (EC 2.1.1.163). Genes: menG (CLV55_10259, A0A328YJ82)
  a 2-demethylmenaquinol + S-adenosyl-L-methionine = a menaquinol + S-adenosyl-L-homocysteine + H(+) [RHEA:42640]

Not placed at a step:
Member: 2-succinyl-5-enolpyruvyl-6-hydroxy-3-cyclohexene-1-carboxylic-acid synthase (EC 2.2.1.9). Genes: menD (CLV55_11231, A0A328Y882)
  isochorismate + 2-oxoglutarate + H(+) = 5-enolpyruvoyl-6-hydroxy-2-succinyl-cyclohex-3-ene-1-carboxylate + CO2 [RHEA:25593]
Member: 1,4-dihydroxy-2-naphthoyl-CoA synthase (EC 4.1.3.36). Genes: menB (CLV55_11055, A0A328YDI1)
  2-succinylbenzoyl-CoA + H(+) = 1,4-dihydroxy-2-naphthoyl-CoA + H2O [RHEA:26562]
